Isopentenyl diphosphate biosynthesis via DXP pathway in Prochlorococcus marinus subsp. pastoris str. CCMP1986

Class: Isoprenoid biosynthesis. Proteins placed by automatic annotation (unreviewed entries).

Sub-pathway: isopentenyl diphosphate from 1-deoxy-D-xylulose 5-phosphate
Step 4 of 6: 2-C-methyl-D-erythritol 2,4-cyclodiphosphate synthase (EC 4.6.1.12). Genes: trmD (PMM1280, Q7V0H7)
  4-CDP-2-C-methyl-D-erythritol 2-phosphate = 2-C-methyl-D-erythritol 2,4-cyclic diphosphate + CMP [RHEA:23864]
